Organism: Corynebacterium callunae DSM 20147. Proteins placed by automatic annotation (unreviewed entries).

Sub-pathway: L-homoserine from L-aspartate
Step 1 of 3: aspartate kinase (EC 2.7.2.4). Genes: H924_01105 (M1URM0)
  L-aspartate + ATP = 4-phospho-L-aspartate + ADP [RHEA:23776]
Step 2 of 3: aspartate-semialdehyde dehydrogenase (EC 1.2.1.11). Genes: asd (H924_01110, M1UX22)
  L-aspartate 4-semialdehyde + phosphate + NADP(+) = 4-phospho-L-aspartate + NADPH + H(+) [RHEA:24284]
Step 3 of 3: homoserine dehydrogenase (EC 1.1.1.3). Genes: H924_05550 (M1UKR1)
  L-homoserine + NAD(+) = L-aspartate 4-semialdehyde + NADH + H(+) [RHEA:15757]
  L-homoserine + NADP(+) = L-aspartate 4-semialdehyde + NADPH + H(+) [RHEA:15761]

Sub-pathway: L-methionine from L-homocysteine (MetH route)
Step 1 of 1: methionine synthase (EC 2.1.1.13). Genes: H924_06925 (M1UL94)
  (6S)-5-methyl-5,6,7,8-tetrahydrofolate + L-homocysteine = (6S)-5,6,7,8-tetrahydrofolate + L-methionine [RHEA:11172]

Sub-pathway: O-acetyl-L-homoserine from L-homoserine
Step 1 of 1: homoserine O-acetyltransferase (EC 2.3.1.31). Genes: metX (H924_03045, M1UJP9)
  L-homoserine + acetyl-CoA = O-acetyl-L-homoserine + CoA [RHEA:13701]

Not placed at a step:
Other members. Genes: H924_05370 (M1UEM4)

Pathway: L-methionine biosynthesis via de novo pathway (amino-acid biosynthesis) in Corynebacterium callunae DSM 20147.
